Lysine biosynthesis in Enterobacter huaxiensis
Subsystem of 2494702.15 (emmamglass/ProbioticsAndWomensHealth), a genome-scale metabolic model of Enterobacter huaxiensis. It holds 11 reactions and 26 genes.
The model file names no subsystems; reactions are grouped by the subsystem or pathway that their identifiers have in BiGG, VMH, KEGG or MetaCyc, so a group may be only a fragment of its pathway.
Gene identifiers with a prefix, such as kbs:EPA93_25850, appear to be sequence matches in KEGG and can belong to other species.

1. 2-Aminoadipic Aminotransferase (rxn17384_c), EC 2.6.1.39
   2-Oxoglutarate + L-2-Aminoadipate ⇌ 2-Oxoadipate + L-Glutamate  (cytosol)
   Genes: kbs:EPA93_25850 or dfg:B0537_08970 or ecly:LI62_18830 or hhl:Halha_1641 or sti:Sthe_2225 or rhz:RHPLAN_47570 or dfg:B0537_08985 or pprf:DPRO_0029 or cdiv:CPM_0502 or dgi:Desgi_0526

2. N-Succinyl-L-2,6-Diaminoheptanedioate:2-Oxoglutarate Amino-Transferase (rxn03087_c), EC 2.6.1.17
   N-Succinyl-L-2,6-diaminopimelate + 2-Oxoglutarate ⇌ N-Succinyl-L-2-amino-6-oxopimelate + L-Glutamate  (cytosol)
   Genes: ecly:LI62_22820

3. Succinyl-Coa:2,3,4,5-Tetrahydropyridine-2,6-Dicarboxylate N-Succinyltransferase (rxn03031_c), EC 2.3.1.117
   H2O + Succinyl-CoA + tetrahydrodipicolinate ⇌ N-Succinyl-L-2-amino-6-oxopimelate + CoA  (cytosol)
   Genes: ecln:ECNIH4_18710 or slau:SLA_1436

4. N-Succinyl-LL-2,6-diaminoheptanedioate amidohydrolase (rxn01973_c), EC 3.5.1.18
   N-Succinyl-L-2,6-diaminopimelate + H2O ⇌ LL-2,6-Diaminopimelate + Succinate  (cytosol)
   Genes: eclz:LI64_15350 or haq:DU484_12625

5. DAPE (rxn27789_c), EC 5.1.1.7
   LL-2,6-Diaminopimelate ⇌ meso-2,6-Diaminopimelate  (cytosol)
   Genes: ebg:FAI37_07680

6. DAP-decarboxylase (rxn27788_c), EC 4.1.1.20
   meso-2,6-Diaminopimelate + H+ → L-Lysine + CO2  (cytosol)
   Genes: csta:CSTAT_01335 or echg:FY206_19875 or barn:D1092_01045

7. Udp-N-Acetylmuramoyl-L-Alanyl-D-Glutamate:(L)-Meso-2,6-Diaminoheptanedioate Gamma-Ligase (Adp-Forming) (rxn02011_c), EC 6.3.2.13
   ATP + meso-2,6-Diaminopimelate + UDP-N-acetylmuramoyl-L-alanyl-D-glutamate → UDP-N-acetylmuramoyl-L-alanyl-D-gamma-glutamyl-meso-2-6-diaminopimelate + ADP + Phosphate + H+  (cytosol)
   Genes: echg:FY206_04270

8. UDP-N-acetylmuramoyl-L-alanyl-D-glutamyl-meso-2,6-diaminopimeloyl-D-alanyl-D-alanine synthetase (rxn13914_c), EC 6.3.2.10, 6.3.2.15
   Ala-Ala + UDP-N-acetylmuramoyl-L-alanyl-D-gamma-glutamyl-meso-2-6-diaminopimelate + ATP ⇌ UDP-N-acetylmuramoyl-L-alanyl-D-glutamyl-6-carboxy-L-lysyl-D-alanyl- D-alanine + ADP + Phosphate + H+  (cytosol)
   Genes: enx:NI40_003495 or halk:CUU95_12670 or kim:G3T16_04170 or hmo:HM1_1592

9. Ll-Dap Aminotransferase (rxn24414_c), EC 2.6.1.83
   2-Oxoglutarate + LL-2,6-Diaminopimelate → H2O + L-Glutamate + H+ + tetrahydrodipicolinate  (cytosol)
   Genes: mhaz:BHR79_06720

10. (S)-2,3,4,5-tetrahydropyridine-2,6-dicarboxylate:NAD(P)+ oxidoreductase (rxn27816_c), EC 1.3.1.26
   tetrahydrodipicolinate + NAD ⇌ Dihydrodipicolinate + NADH + H+  (cytosol)
   Genes: eclz:LI64_03510

11. (S)-2,3,4,5-tetrahydropyridine-2,6-dicarboxylate:NAD(P)+ oxidoreductase (rxn27815_c), EC 1.3.1.26
   NADP + tetrahydrodipicolinate ⇌ NADPH + H+ + Dihydrodipicolinate  (cytosol)
   Genes: eclz:LI64_03510